One subsystem of AGORA2 Klebsiella oxytoca ICU1 2b, a genome-scale metabolic model of Klebsiella oxytoca ICU1 2b, version 2.01: 35 reactions and 61 genes.
Reactions are grouped by the subsystem they have in other AGORA2 strains.

- H2O + Salicin 6-phosphate -> 2-(Hydroxymethyl)phenol + D-Glucose 6-phosphate in the cytoplasm. 6-phospho-beta-glucosidase (EC 3.2.1.86), encoded by Klebsiella_oxytoca_ICU1_2b__.RAST.CDS.1307 or Klebsiella_oxytoca_ICU1_2b__.RAST.CDS.1704 or Klebsiella_oxytoca_ICU1_2b__.RAST.CDS.3214 or Klebsiella_oxytoca_ICU1_2b__.RAST.CDS.2411 or Klebsiella_oxytoca_ICU1_2b__.RAST.CDS.3133 or Klebsiella_oxytoca_ICU1_2b__.RAST.CDS.4584 or Klebsiella_oxytoca_ICU1_2b__.RAST.CDS.742.
- D-Glucose 6-phosphate <-> beta-D-glucose 6-phosphate in the cytoplasm. alpha-D-Glucose 6-phosphate ketol-isomerase (EC 5.3.1.9), encoded by Klebsiella_oxytoca_ICU1_2b__.RAST.CDS.3881.
- beta-D-glucose 6-phosphate <-> D-Fructose 6-phosphate in the cytoplasm. beta-D-Glucose 6-phosphate ketol-isomerase (EC 5.3.1.9), encoded by Klebsiella_oxytoca_ICU1_2b__.RAST.CDS.3881.
- ATP + D-Fructose 6-phosphate -> ADP + D-Fructose 1,6-bisphosphate + H+ in the cytoplasm. Phosphofructokinase (EC 2.7.1.11), encoded by Klebsiella_oxytoca_ICU1_2b__.RAST.CDS.2600 or Klebsiella_oxytoca_ICU1_2b__.RAST.CDS.5568 or Klebsiella_oxytoca_ICU1_2b__.RAST.CDS.5531.
- D-Fructose 1,6-bisphosphate <-> Dihydroxyacetone phosphate + Glyceraldehyde 3-phosphate in the cytoplasm. Fructose-Bisphosphate Aldolase (EC 4.1.2.13), encoded by Klebsiella_oxytoca_ICU1_2b__.RAST.CDS.1908 or Klebsiella_oxytoca_ICU1_2b__.RAST.CDS.1006 or Klebsiella_oxytoca_ICU1_2b__.RAST.CDS.4609 or Klebsiella_oxytoca_ICU1_2b__.RAST.CDS.3092.
- Dihydroxyacetone phosphate <-> Glyceraldehyde 3-phosphate in the cytoplasm. Triose-Phosphate Isomerase (EC 5.3.1.1), encoded by Klebsiella_oxytoca_ICU1_2b__.RAST.CDS.3249 or Klebsiella_oxytoca_ICU1_2b__.RAST.CDS.5330 or Klebsiella_oxytoca_ICU1_2b__.RAST.CDS.2084.
- Glyceraldehyde 3-phosphate + NAD+ + phosphate <-> 3-Phospho-D-glyceroyl phosphate + H+ + NADH in the cytoplasm. Glyceraldehyde-3-Phosphate Dehydrogenase (EC 1.2.1.12, 1.2.1.59), encoded by Klebsiella_oxytoca_ICU1_2b__.RAST.CDS.383 or Klebsiella_oxytoca_ICU1_2b__.RAST.CDS.80 or Klebsiella_oxytoca_ICU1_2b__.RAST.CDS.128.
- 3-Phospho-D-glyceroyl phosphate + H2O -> 3-Phospho-D-glycerate + H+ + phosphate in the cytoplasm. Acylphosphatase (EC 3.6.1.7), encoded by Klebsiella_oxytoca_ICU1_2b__.RAST.CDS.1874.
- 3-Phospho-D-glycerate + ATP <-> 3-Phospho-D-glyceroyl phosphate + ADP in the cytoplasm. Phosphoglycerate Kinase (EC 2.7.2.3), encoded by Klebsiella_oxytoca_ICU1_2b__.RAST.CDS.4610.
- D-Glycerate 2-phosphate <-> 3-Phospho-D-glycerate in the cytoplasm. Phosphoglycerate Mutase (EC 5.4.2.1, 5.4.2.11, 5.4.2.12), encoded by Klebsiella_oxytoca_ICU1_2b__.RAST.CDS.84 or Klebsiella_oxytoca_ICU1_2b__.RAST.CDS.3305 or Klebsiella_oxytoca_ICU1_2b__.RAST.CDS.1620 or Klebsiella_oxytoca_ICU1_2b__.RAST.CDS.3441 or Klebsiella_oxytoca_ICU1_2b__.RAST.CDS.5287.
- D-Fructose 1,6-bisphosphate + H2O -> D-Fructose 6-phosphate + phosphate in the cytoplasm. Fructose-Bisphosphatase (EC 3.1.3.11), encoded by Klebsiella_oxytoca_ICU1_2b__.RAST.CDS.5326 or Klebsiella_oxytoca_ICU1_2b__.RAST.CDS.4079.
- D-Glucose 6-phosphate <-> D-Fructose 6-phosphate in the cytoplasm. Glucose-6-Phosphate Isomerase (EC 5.3.1.9), encoded by Klebsiella_oxytoca_ICU1_2b__.RAST.CDS.3881.
- D-Glucose 1-phosphate <-> D-Glucose 6-phosphate in the cytoplasm. Phosphoglucomutase (EC 5.4.2.2, 5.4.2.5, 5.4.2.8), encoded by Klebsiella_oxytoca_ICU1_2b__.RAST.CDS.1539.
- H2O + Salicin 6-phosphate -> 2-(Hydroxymethyl)phenol + beta-D-glucose 6-phosphate in the cytoplasm. Salicin 6 phosphate glucohydrolase (EC 3.2.1.86), encoded by Klebsiella_oxytoca_ICU1_2b__.RAST.CDS.4237 or Klebsiella_oxytoca_ICU1_2b__.RAST.CDS.3133 or Klebsiella_oxytoca_ICU1_2b__.RAST.CDS.3214 or Klebsiella_oxytoca_ICU1_2b__.RAST.CDS.2411 or Klebsiella_oxytoca_ICU1_2b__.RAST.CDS.1704 or Klebsiella_oxytoca_ICU1_2b__.RAST.CDS.1307 or Klebsiella_oxytoca_ICU1_2b__.RAST.CDS.742 or Klebsiella_oxytoca_ICU1_2b__.RAST.CDS.4584.
- Arbutin 6-phosphate + H2O -> D-Glucose 6-phosphate + Hydroquinone in the cytoplasm. Arbutin 6-phosphate glucohydrolase (EC 3.2.1.86), encoded by Klebsiella_oxytoca_ICU1_2b__.RAST.CDS.1307 or Klebsiella_oxytoca_ICU1_2b__.RAST.CDS.3214 or Klebsiella_oxytoca_ICU1_2b__.RAST.CDS.2411 or Klebsiella_oxytoca_ICU1_2b__.RAST.CDS.1704 or Klebsiella_oxytoca_ICU1_2b__.RAST.CDS.3133 or Klebsiella_oxytoca_ICU1_2b__.RAST.CDS.4584 or Klebsiella_oxytoca_ICU1_2b__.RAST.CDS.742.
- Arbutin 6-phosphate + H2O -> beta-D-glucose 6-phosphate + Hydroquinone in the cytoplasm. Arbutin 6-phosphate glucohydrolase (EC 3.2.1.86), encoded by Klebsiella_oxytoca_ICU1_2b__.RAST.CDS.4237 or Klebsiella_oxytoca_ICU1_2b__.RAST.CDS.1307 or Klebsiella_oxytoca_ICU1_2b__.RAST.CDS.3214 or Klebsiella_oxytoca_ICU1_2b__.RAST.CDS.2411 or Klebsiella_oxytoca_ICU1_2b__.RAST.CDS.1704 or Klebsiella_oxytoca_ICU1_2b__.RAST.CDS.3133 or Klebsiella_oxytoca_ICU1_2b__.RAST.CDS.4584 or Klebsiella_oxytoca_ICU1_2b__.RAST.CDS.742.
- Ethanol + NAD+ <-> Acetaldehyde + H+ + NADH in the cytoplasm. alcohol dehydrogenase (ethanol) (EC 1.1.1.1, 1.1.1.71), encoded by Klebsiella_oxytoca_ICU1_2b__.RAST.CDS.2257 or Klebsiella_oxytoca_ICU1_2b__.RAST.CDS.5179 or Klebsiella_oxytoca_ICU1_2b__.RAST.CDS.4085 or Klebsiella_oxytoca_ICU1_2b__.RAST.CDS.3194 or Klebsiella_oxytoca_ICU1_2b__.RAST.CDS.5355 or Klebsiella_oxytoca_ICU1_2b__.RAST.CDS.248 or Klebsiella_oxytoca_ICU1_2b__.RAST.CDS.4083 or Klebsiella_oxytoca_ICU1_2b__.RAST.CDS.5432 or Klebsiella_oxytoca_ICU1_2b__.RAST.CDS.2616 or Klebsiella_oxytoca_ICU1_2b__.RAST.CDS.3257.
- Acetaldehyde + H2O + NAD+ -> Acetate + 2 H+ + NADH in the cytoplasm. Aldehyde Dehydrogenase (Acetaldehyde, NAD) (EC 1.2.1.3, 1.2.1.5), encoded by Klebsiella_oxytoca_ICU1_2b__.RAST.CDS.4177 or Klebsiella_oxytoca_ICU1_2b__.RAST.CDS.4620.
- Acetate + ATP + CoA -> Acetyl-CoA + AMP + Diphosphate in the cytoplasm. Acetyl Coenzyme A Synthetase (EC 6.2.1.1), encoded by Klebsiella_oxytoca_ICU1_2b__.RAST.CDS.3944 or Klebsiella_oxytoca_ICU1_2b__.RAST.CDS.2866.
- S-Acetyldihydrolipoamide + CoA <-> Acetyl-CoA + dihydrolipoamide in the cytoplasm. pyruvate dehydrogenase (dihydrolipoamide) reversible (EC 2.3.1.12), encoded by Klebsiella_oxytoca_ICU1_2b__.RAST.CDS.3666.
- dihydrolipoamide + NAD+ -> H+ + lipoamide + NADH in the cytoplasm. pyruvate dehydrogenase (dihydrolipoamide dehydrogenase) (EC 1.8.1.4), encoded by Klebsiella_oxytoca_ICU1_2b__.RAST.CDS.3667 or Klebsiella_oxytoca_ICU1_2b__.RAST.CDS.3667.
- Acetaldehyde + Thiamine diphosphate <-> Hydroxy ethyl Thiamin diphosphate in the cytoplasm. Thiamin diphosphate carboxylase, encoded by Klebsiella_oxytoca_ICU1_2b__.RAST.CDS.661.
- D-Glyceraldehyde + H2O + NAD+ -> D-glycerate + 2 H+ + NADH in the cytoplasm. aldehyde dehydrogenase D glyceraldehyde NAD, encoded by Klebsiella_oxytoca_ICU1_2b__.RAST.CDS.4177 or Klebsiella_oxytoca_ICU1_2b__.RAST.CDS.4620.
- 6-Phospho-beta-D-glucosyl-(1,4)-D-glucose + H2O -> D-Glucose 6-phosphate + D-glucose in the cytoplasm. 6-phospho-beta-glucosidase (EC 3.2.1.86), encoded by Klebsiella_oxytoca_ICU1_2b__.RAST.CDS.1307 or Klebsiella_oxytoca_ICU1_2b__.RAST.CDS.1704 or Klebsiella_oxytoca_ICU1_2b__.RAST.CDS.3214 or Klebsiella_oxytoca_ICU1_2b__.RAST.CDS.2411 or Klebsiella_oxytoca_ICU1_2b__.RAST.CDS.3133 or Klebsiella_oxytoca_ICU1_2b__.RAST.CDS.4584 or Klebsiella_oxytoca_ICU1_2b__.RAST.CDS.742.
- beta D-glucose <-> D-glucose in the cytoplasm. aldose 1-epimerase (glucose), reversible (EC 5.1.3.3), encoded by Klebsiella_oxytoca_ICU1_2b__.RAST.CDS.1621.
- ATP + D-glucose -> ADP + D-Glucose 6-phosphate + H+ in the cytoplasm. Hexokinase (D-Glucose:ATP) (EC 2.7.1.1, 2.7.1.2), encoded by Klebsiella_oxytoca_ICU1_2b__.RAST.CDS.659 or Klebsiella_oxytoca_ICU1_2b__.RAST.CDS.5537.
- D-Glycerate 2-phosphate <-> H2O + Phosphoenolpyruvate in the cytoplasm. Enolase (EC 4.2.1.11), encoded by Klebsiella_oxytoca_ICU1_2b__.RAST.CDS.4347.
- ADP + H+ + Phosphoenolpyruvate -> ATP + Pyruvate in the cytoplasm. Pyruvate Kinase (EC 2.7.1.40), encoded by Klebsiella_oxytoca_ICU1_2b__.RAST.CDS.2774 or Klebsiella_oxytoca_ICU1_2b__.RAST.CDS.2562.
- L-lactate + NAD+ <-> H+ + NADH + Pyruvate in the cytoplasm. L-Lactate Dehydrogenase (EC 1.1.1.27), encoded by Klebsiella_oxytoca_ICU1_2b__.RAST.CDS.2253 or Klebsiella_oxytoca_ICU1_2b__.RAST.CDS.5280.
- ATP + H2O + Pyruvate -> AMP + 2 H+ + Phosphoenolpyruvate + phosphate in the cytoplasm. phosphoenolpyruvate synthase (EC 2.7.9.2), encoded by Klebsiella_oxytoca_ICU1_2b__.RAST.CDS.2580.
- ATP + D-Fructose 1-phosphate -> ADP + D-Fructose 1,6-bisphosphate + H+ in the cytoplasm. fructose-1-phosphate kinase (EC 2.7.1.56), encoded by unknown gene and Klebsiella_oxytoca_ICU1_2b__.RAST.CDS.3167.
- D-Glucose 1-phosphate + H2O -> D-glucose + phosphate in the cytoplasm. Glucose-1-phosphatase, irreversible, encoded by Klebsiella_oxytoca_ICU1_2b__.RAST.CDS.1980.
- ATP + D-Glucose 1-phosphate + H+ -> ADP alpha-D-glucoside(2-) + Diphosphate in the cytoplasm. glucose-1-phosphate adenylyltransferase (EC 2.7.7.27), encoded by unknown gene and Klebsiella_oxytoca_ICU1_2b__.RAST.CDS.5079.
- ATP + beta D-glucose -> ADP + beta-D-glucose 6-phosphate + H+ in the cytoplasm. ATPD-glucose 6-phosphotransferase (EC 2.7.1.1), encoded by Klebsiella_oxytoca_ICU1_2b__.RAST.CDS.659 or Klebsiella_oxytoca_ICU1_2b__.RAST.CDS.5537.
- ATP + D-Tagatose 6-phosphate -> ADP + H+ + D-Tagatose 1,6-biphosphate in the cytoplasm. Phosphofructokinase (EC 2.7.1.11), encoded by (unknown gene and Klebsiella_oxytoca_ICU1_2b__.RAST.CDS.3167) or Klebsiella_oxytoca_ICU1_2b__.RAST.CDS.5531 or Klebsiella_oxytoca_ICU1_2b__.RAST.CDS.5568.

Subsystem: Glycolysis/gluconeogenesis